MapMan bin: Solute transport > porins > outer membrane porin (OEP37)
Species: Zostera marina
Database: MapMan bin assignment (PLAZA 5.0)
Identifier: 24.4.5
Parent bin: Solute transport > porins

Genes assigned to this bin (1):
- Zosma03g21820
